Organism: Pseudosporangium ferrugineum. Proteins placed by automatic annotation (unreviewed entries).

Member: assimilatory sulfite reductase (ferredoxin) (EC 1.8.7.1). Genes: CLV70_101347 (A0A2T0SIE0)
  hydrogen sulfide + 6 oxidized [2Fe-2S]-[ferredoxin] + 3 H2O = sulfite + 6 reduced [2Fe-2S]-[ferredoxin] + 7 H(+) [RHEA:23132]

Pathway: nitrate reduction (assimilation) (nitrogen metabolism) in Pseudosporangium ferrugineum.
